Glutathione metabolism in Streptomyces tateyamensis

Class: Sulfur metabolism. Proteins placed by automatic annotation (unreviewed entries).

Member: glutathione gamma-glutamate hydrolase (EC 3.4.19.13); gamma-glutamyltransferase (EC 2.3.2.2). Genes: ggt (C7C46_21465, A0A2V4N203)
  an S-substituted glutathione + H2O = an S-substituted L-cysteinylglycine + L-glutamate [RHEA:59468]
  glutathione + H2O = L-cysteinylglycine + L-glutamate [RHEA:28807]
  an N-terminal (5-L-glutamyl)-[peptide] + an alpha-amino acid = 5-L-glutamyl amino acid + an N-terminal L-alpha-aminoacyl-[peptide] [RHEA:23904]
